Organism: Rattus norvegicus (translated from human by orthology)

Regulation collected from pathway and interaction resources:
1. Mad1l1 activates [this gene product] [DIP, HINT, HPRD, HuRI, IntAct, LMPID, Lit-BM-17, MPPI, SPIKE, Wang; PMID 18318601, 21041666, 22493223, 26258632, 10660610, 11707408, 11804586, 12006501, 15694304, 21525009, 21772247, 24581499, 26496610, 29997244, 31467278, 31588029, 33961781, 37398436, 11459826, 16189514, 18692475, 21988832, 31515488, 32296183, 32814053, 25012665, 26986935, 16713569]
2. Chek1 (Serine/threonine-protein kinase Chk1) acts on [this gene product] [PhosphoSite, REACH, iPTMnet; PMID 21041666, 23454898, 32914523]
3. Insr acts on [this gene product] [HINT, HPRD, HuRI, IntAct, Lit-BM-17, PhosphoPoint, SPIKE; PMID 33961781, 9092546]
4. A6HQ28 activates [this gene product] [SIGNOR, Wang; PMID 11402067]
5. A6JH03 inhibits [this gene product] [SIGNOR; PMID 20034488]
6. E2f4 activates [this gene product] [SPIKE; PMID 18319725]
7. Nek2l1 inhibits [this gene product] [SIGNOR; PMID 20034488]
8. Tpr (Nucleoprotein TPR) activates [this gene product] [SIGNOR; PMID 18981471]
9. Ttk activates [this gene product] [REACH, SIGNOR; PMID 18541701]
10. A0A0G2JSI8 regulates transcription of [this gene product] [HTRIdb; PMID 20610535]
11. A6HJD2 induces transcription of [this gene product] [TRRUST; PMID 15563594]
12. Cdk5rap2 (CDK5 regulatory subunit-associated protein 2) induces transcription of [this gene product] [SIGNOR; PMID 19282672]
13. E2f4 induces transcription of [this gene product] [DoRothEA-A, ENCODE-proximal, HTRIdb, PAZAR, ReMap, RegNetwork, TRED, DoRothEA confidence A; PMID 17531812]
14. Etv6 represses transcription of [this gene product] [TRRUST, DoRothEA confidence D; PMID 20190817]
15. Pou2f1 induces transcription of [this gene product] [TRRUST, DoRothEA confidence D; PMID 15563594]
16. Runx1 represses transcription of [this gene product] [PAZAR, TRRUST, DoRothEA confidence A; PMID 20190817]
17. Binding partners, no direction known: A0A8I5ZVM9 [HINT, HuRI, IntAct; PMID 19615732, 25416956, 31515488, 32296183]; [this gene product] [DIP, HINT, HPRD, IntAct, Lit-BM-17; PMID 18318601, 12006501, 15694304, 16525508, 18022367, 18022368, 21041666, 21772247, 26305957, 11551900]; Adam17 [HPRD, Lit-BM-17, SPIKE; PMID 10527948, 11741929, 17145710]; Bub1b [HINT, IntAct, Lit-BM-17, Wang; PMID 20212161, 21300909, 21525009, 21772247, 22000412, 23791783, 25383541, 25669885, 25852190, 27509861, 27522463, 32307883, 33961781, 11535616, 20512932, 22100920, 23754430, 24151075, 25012665, 25482201, 25673878, 26986935]; Epm2aip1 [HINT, HuRI, IntAct; PMID 33961781, 32296183]; Esr2 [HPRD, SPIKE; PMID 10706629, 16189514]; Mad2l1bp [BioGRID, HINT, HPRD, HuRI, IntAct, SPIKE; PMID 12456649, 16525508, 18022368, 21666598, 21772247, 25502805, 26496610, 29973720, 31118282, 33961781, 25416956, 31515488, 32296183, 16189514]; Mad2l2 [HINT, HPRD, MPPI, Wang; PMID 10660610, 29656893, 30111544]; Ndc80 [HPRD, SPIKE; PMID 12351790, 16189514]; Rev3l [HINT, MPPI; PMID 10660610, 20088965]; Sgo2 [HINT, IntAct, Lit-BM-17; PMID 21666598, 33961781]; Tsc22d4 [HINT, HPRD, IntAct, SPIKE; PMID 33961781, 16189514, 25416956, 16713569]; Ubd [HINT, HPRD, Lit-BM-17, SPIKE; PMID 10200259, 25422469, 16495226, 16189514]

Target: A6KF36
Identifier: A6KF36